ecModel_batch (Yeast-Species-GEMs, ec_Kluyveromyces_marxianus_GEM): Histidine metabolism
Organism: Kluyveromyces marxianus
20 reactions and 13 genes.

1. aldehyde dehydrogenase (3-aminopropanal, NAD) (r_0172), EC 1.2.1.3
   3-aminopropanal + H2O + NAD → beta-alanine + 2 H+ + NADH  (cytoplasm)
   Genes: HFD1 [W0T710_KLUMD] or ALD3 [YMR169C] or ALD2 [W0T8I5_KLUMD]

2. aldehyde dehydrogenase (acetaldehyde, NADP) (r_0173), EC 1.2.1.4
   acetaldehyde + H2O + NADP(+) → acetate + 2 H+ + NADPH  (cytoplasm)
   Genes: ALD6 [YPL061W]

3. aldehyde dehydrogenase (acetylaldehyde, NAD) (r_0174), EC 1.2.1.5
   acetaldehyde + H2O + NAD → acetate + 2 H+ + NADH  (mitochondrion)
   Genes: ALD4 [YOR374W]

4. aldehyde dehydrogenase (acetylaldehyde, NADP) (r_0175), EC 1.2.1.5
   acetaldehyde + H2O + NADP(+) → acetate + 2 H+ + NADPH  (mitochondrion)
   Genes: ALD5 [W0TCX8_KLUMD] or ALD4 [YOR374W]

5. aldehyde dehydrogenase (indole-3-acetaldehyde, NAD) (r_0176), EC 1.2.1.5
   H2O + indol-3-ylacetaldehyde + NAD → 2 H+ + indole-3-acetate + NADH  (mitochondrion)
   Genes: ALD4 [YOR374W]

6. aldehyde dehydrogenase (indole-3-acetaldehyde, NADP) (r_0177), EC 1.2.1.4
   H2O + indol-3-ylacetaldehyde + NADP(+) → 2 H+ + indole-3-acetate + NADPH  (cytoplasm)
   Genes: ALD6 [YPL061W]

7. aldehyde dehydrogenase (indole-3-acetaldehyde, NADP) (r_0178), EC 1.2.1.5
   H2O + indol-3-ylacetaldehyde + NADP(+) → 2 H+ + indole-3-acetate + NADPH  (mitochondrion)
   Genes: ALD5 [W0TCX8_KLUMD] or ALD4 [YOR374W]

8. aldehyde dehydrogenase (phenylacetaldehyde, NAD) (r_0185), EC 1.2.1.3
   H2O + NAD + phenylacetaldehyde → 2 H+ + NADH + phenylacetic acid  (cytoplasm)
   Genes: ALD3 [YMR169C] or ALD2 [W0T8I5_KLUMD]

9. Aminobutyraldehyde dehydrogenase (r_0201), EC 1.2.1.5
   4-aminobutanal + H2O + NAD → gamma-aminobutyrate + 2 H+ + NADH  (mitochondrion)
   Genes: ALD4 [YOR374W]

10. ATP phosphoribosyltransferase (r_0225), EC 2.4.2.17
   ATP + PRPP → 5-phosphoribosyl-ATP + diphosphate  (cytoplasm)
   Genes: HIS1 [W0T9R9_KLUMD]

11. phosphoribosyl-ATP pyrophosphatase (r_0910), EC 1.1.1.23, 3.5.4.19, 3.6.1.31
   5-phosphoribosyl-ATP + H2O → 1-(5-phosphoribosyl)-5'-AMP + diphosphate + H+  (cytoplasm)
   Genes: HIS4 [W0T4D6_KLUMD]

12. phosphoribosyl-AMP cyclohydrolase (r_0909), EC 1.1.1.23, 3.5.4.19, 3.6.1.31
   1-(5-phosphoribosyl)-5'-AMP + H2O → 1-(5-phospho-D-ribosyl)-5-[(5-phospho-D-ribosylamino)methylideneamino]imidazole-4-carboxamide  (cytoplasm)
   Genes: HIS4 [W0T4D6_KLUMD]

13. 1-(5-phosphoribosyl)-5-[(5-phosphoribosylamino)methylideneamino)imidazole-4-carboxamide isomerase (No1) (r_0007No1)
   1-(5-phospho-D-ribosyl)-5-[(5-phospho-D-ribosylamino)methylideneamino]imidazole-4-carboxamide + 8.6806e-06 prot_W0TE83 → 5-[(5-phospho-1-deoxy-D-ribulos-1-ylamino)methylideneamino]-1-(5-phospho-D-ribosyl)imidazole-4-carboxamide  (cytoplasm)
   Genes: HIS6 [W0TE83_KLUMD]

14. Imidazole-glycerol-3-phosphate synthase (No1) (r_0563No1)
   5-[(5-phospho-1-deoxy-D-ribulos-1-ylamino)methylideneamino]-1-(5-phospho-D-ribosyl)imidazole-4-carboxamide + L-glutamine + 4.4452e-08 prot_W0T7V7 → AICAR + D-erythro-1-(imidazol-4-yl)glycerol 3-phosphate + H+ + L-glutamate  (cytoplasm)
   Genes: HIS7 [W0T7V7_KLUMD]

15. imidazoleglycerol-phosphate dehydratase (No1) (r_0564No1)
   D-erythro-1-(imidazol-4-yl)glycerol 3-phosphate + 2.7778e-07 prot_W0TAM2 → 3-(imidazol-4-yl)-2-oxopropyl dihydrogen phosphate + H2O  (cytoplasm)
   Genes: HIS3 [W0TAM2_KLUMD]

16. histidinol-phosphate transaminase (r_0538), EC 2.6.1.9
   3-(imidazol-4-yl)-2-oxopropyl dihydrogen phosphate + L-glutamate → 2-oxoglutarate + L-histidinol phosphate  (cytoplasm)
   Genes: HIS5 [W0TI35_KLUMD]

17. histidinol-phosphatase (No1) (r_0537No1)
   H2O + L-histidinol phosphate + 1.298e-07 prot_W0T4S5 → L-histidinol + phosphate  (cytoplasm)
   Genes: HIS2 [W0T4S5_KLUMD]

18. histidinol dehydrogenase (r_0536), EC 1.1.1.23, 3.5.4.19, 3.6.1.31
   H2O + L-histidinol + 2 NAD → 3 H+ + L-histidine + 2 NADH  (cytoplasm)
   Genes: HIS4 [W0T4D6_KLUMD]

19. acetaldehyde dehydrogenase (r_2116), EC 1.2.1.3
   acetaldehyde + H2O + NAD → acetate + H+ + NADH  (cytoplasm)
   Genes: HFD1 [W0T710_KLUMD] or ALD2 [W0T8I5_KLUMD] or ALD5 [W0TCX8_KLUMD] or ALD4 [YOR374W]

20. raffinose invertase (No1) (r_4042No1)
   raffinose [extracellular] + 8.6806e-06 prot_W0TE83 [cytoplasm] → D-fructose [extracellular] + melibiose [extracellular]
   Genes: HIS6 [W0TE83_KLUMD]